Photosynthesis > photorespiration > aminotransferase activities
Citrus clementina, MapMan bin assignment (PLAZA 5.0)

Identifier: 1.3.3
Parent bin: Photosynthesis > photorespiration
Child terms with annotated genes: Photosynthesis > photorespiration > aminotransferase activities > glutamate-glyoxylate transaminase (1); Photosynthesis > photorespiration > aminotransferase activities > serine-glyoxylate transaminase (1)

Photosynthesis > photorespiration > aminotransferase activities > glutamate-glyoxylate transaminase (1):
- LOC18045691 (glutamate--glyoxylate aminotransferase 2)

Photosynthesis > photorespiration > aminotransferase activities > serine-glyoxylate transaminase (1):
LOC18050546
